One subsystem of EMBL GEMs Acetobacter ghanensis LMG 23848T, a genome-scale metabolic model of Acetobacter ghanensis LMG 23848T: 8 reactions and 7 genes.
The model file names no subsystems; reactions are grouped by the subsystem or pathway that their identifiers have in BiGG, VMH, KEGG or MetaCyc, so a group may be only a fragment of its pathway.

1. D-serine dehydrogenase
   NADP+ + D-Serine ⇌ 2-Aminomalonate semialdehyde + H+ + NADPH  (cytosol)
   Genes: WP_059023287.1

2. L-serine dehydrogenase, EC 1.1.1.276
   NADP+ + L-Serine ⇌ 2-Aminomalonate semialdehyde + H+ + NADPH  (cytosol)
   Genes: WP_059023287.1 or WP_059024901.1

3. Glycerate kinase, EC 2.7.1.31
   ATP + (R)-Glycerate → D-Glycerate 2-phosphate + ADP + H+  (cytosol)
   Genes: WP_059022879.1

4. Phosphoglycerate dehydrogenase, EC 1.1.1.95
   3-Phospho-D-glycerate + NAD+ → 3-Phosphohydroxypyruvate + H+ + NADH  (cytosol)
   Genes: WP_059023743.1

5. Phosphoserine transaminase, EC 2.6.1.52
   3-Phosphohydroxypyruvate + L-Glutamate → 2-Oxoglutarate + O-Phospho-L-serine  (cytosol)
   Genes: WP_059022814.1

6. Phosphoserine phosphatase (L-serine), EC 3.1.3.3
   H2O + O-Phospho-L-serine → Phosphate + L-Serine  (cytosol)
   Genes: WP_059024302.1

7. L-serine deaminase, EC 4.3.1.19
   L-Serine → Ammonium + Pyruvate  (cytosol)
   Genes: WP_059023576.1

8. L-threonine dehydrogenase, EC 1.1.1.103
   NAD+ + L-Threonine → L-2-Amino-3-oxobutanoate + H+ + NADH  (cytosol)

Genes: WP_059023287.1, WP_059022879.1, WP_059024901.1, WP_059023743.1, WP_059022814.1, WP_059024302.1, WP_059023576.1

Subsystem: Glycine and Serine Metabolism